A KEGG organism pathway
Organism: Sphingobacterium oryzagri (Prokaryotes > Bacteria > Bacteroidota > Sphingobacterium)
The steps and any description are KEGG's general ones. This genome's genes are matched to them by orthology.
Only part of this genome's gene assignments is listed here.

Reaction sequence 1 (genes listed for only part of it):
(1) D-Glyceraldehyde 3-phosphate + Pyruvate <=> 1-Deoxy-D-xylulose 5-phosphate. Pyruvate + D-Glyceraldehyde 3-phosphate <=> 1-Deoxy-D-xylulose 5-phosphate + CO2 (R05636, EC 2.2.1.7). Catalysed by 1-deoxy-D-xylulose-5-phosphate synthase: dxs (PQ465_21040).
(2) 1-Deoxy-D-xylulose 5-phosphate => 2-C-Methyl-D-erythritol 4-phosphate. Reaction R05688.
(3) 2-C-Methyl-D-erythritol 4-phosphate => 4-(Cytidine 5'-diphospho)-2-C-methyl-D-erythritol. 2-C-Methyl-D-erythritol 4-phosphate + CTP <=> 4-(Cytidine 5'-diphospho)-2-C-methyl-D-erythritol + Diphosphate (R05633, EC 2.7.7.60). Catalysed by 2-C-methyl-D-erythritol 4-phosphate cytidylyltransferase: PQ465_06985.
(4) 4-(Cytidine 5'-diphospho)-2-C-methyl-D-erythritol => 2-Phospho-4-(cytidine 5'-diphospho)-2-C-methyl-D-erythritol. 4-(Cytidine 5'-diphospho)-2-C-methyl-D-erythritol + ATP <=> 2-Phospho-4-(cytidine 5'-diphospho)-2-C-methyl-D-erythritol + ADP (R05634, EC 2.7.1.148). Catalysed by 4-diphosphocytidyl-2-C-methyl-D-erythritol kinase: ispE (PQ465_13875).
(5) 2-Phospho-4-(cytidine 5'-diphospho)-2-C-methyl-D-erythritol => 2-C-Methyl-D-erythritol 2,4-cyclodiphosphate. 2-Phospho-4-(cytidine 5'-diphospho)-2-C-methyl-D-erythritol <=> 2-C-Methyl-D-erythritol 2,4-cyclodiphosphate + CMP (R05637, EC 4.6.1.12). Catalysed by 2-C-methyl-D-erythritol 2,4-cyclodiphosphate synthase: ispF (PQ465_03485).
(6) 2-C-Methyl-D-erythritol 2,4-cyclodiphosphate => 1-Hydroxy-2-methyl-2-butenyl 4-diphosphate. 2-C-Methyl-D-erythritol 2,4-cyclodiphosphate + 2 Reduced ferredoxin <=> 1-Hydroxy-2-methyl-2-butenyl 4-diphosphate + H2O + 2 Oxidized ferredoxin (R08689, EC 1.17.7.1). Catalysed by (E)-4-hydroxy-3-methylbut-2-enyl-diphosphate synthase: ispG (PQ465_17040). Alternatively: 1-Hydroxy-2-methyl-2-butenyl 4-diphosphate + H2O + Oxidized flavodoxin <=> 2-C-Methyl-D-erythritol 2,4-cyclodiphosphate + Reduced flavodoxin (R10859, EC 1.17.7.3). Catalysed by (E)-4-hydroxy-3-methylbut-2-enyl-diphosphate synthase: ispG.
(7) 1-Hydroxy-2-methyl-2-butenyl 4-diphosphate => Isopentenyl diphosphate. Reaction R05884.
(8) Isopentenyl diphosphate <=> Dimethylallyl diphosphate (R01123, EC 5.3.3.2). Catalysed by isopentenyl-diphosphate Delta-isomerase: idi (PQ465_06590).

The pathway described above: Terpenoid backbone biosynthesis - Sphingobacterium oryzagri
KEGG pathway sop00900
Class: Metabolism > Metabolism of terpenoids and polyketides

Terpenoids, also known as isoprenoids, are a large class of natural products consisting of isoprene (C5) units. There are two biosynthetic pathways, the mevalonate pathway and the non-mevalonate pathway or the MEP/DOXP pathway, for the terpenoid building blocks: isopentenyl diphosphate (IPP) and dimethylallyl diphosphate (DMAPP). The action of prenyltransferases then generates higher-order building blocks: geranyl diphosphate (GPP), farsenyl diphosphate (FPP), and geranylgeranyl diphosphate (GGPP), which are the precursors of monoterpenoids (C10), sesquiterpenoids (C15), and diterpenoids (C20), respectively. Condensation of these building blocks gives rise to the precursors of sterols (C30) and carotenoids (C40). The MEP/DOXP pathway is absent in higher animals and fungi, but in green plants the MEP/DOXP and mevalonate pathways co-exist in separate cellular compartments. The MEP/DOXP pathway, operating in the plastids, is responsible for the formation of essential oil monoterpenes and linalyl acetate, some sesquiterpenes, diterpenes, and carotenoids and phytol. The mevalonate pathway, operating in the cytosol, gives rise to triterpenes, sterols, and most sesquiterpenes.

Modules complete in this genome:
  C5 isoprenoid biosynthesis, non-mevalonate pathway (M00096)
